Fatty acid biosynthesis in Mycobacteroides abscessus ATCC 19977

Class: Lipid metabolism. Proteins placed by automatic annotation (unreviewed entries).

Other members. Genes: acpP (MAB_1878c, B1MNR0)
